Pyruvate metabolism - Fibrobacter succinogenes
KEGG pathway fsc00620
Organism: Fibrobacter succinogenes (Prokaryotes > Bacteria > Fibrobacterota > Fibrobacter)
Projected from a reference pathway through KEGG orthologs, so not all of it need apply to this organism.
Only part of this genome's gene assignments is listed here.
Class: Metabolism > Carbohydrate metabolism

## Phosphate acetyltransferase-acetate kinase pathway, acetyl-CoA => acetate (module M00579, complete in this genome)
1) Acetyl-CoA <=> Acetyl phosphate. Acetyl-CoA + Orthophosphate <=> CoA + Acetyl phosphate (R00230, EC 2.3.1.8). Catalysed by phosphate acetyltransferase: pta (FSU_1793).
2) Acetyl phosphate <=> Acetate. ATP + Acetate <=> ADP + Acetyl phosphate (R00315, EC 2.7.2.1). Catalysed by acetate kinase: ackA (FSU_1977).

## Further reactions
  Pyruvate <=> Acetyl-CoA. 2 Reduced ferredoxin + Acetyl-CoA + CO2 + 2 H+ <=> 2 Oxidized ferredoxin + Pyruvate + CoA (R01196, EC 1.2.7.1). Catalysed by pyruvate-ferredoxin/flavodoxin oxidoreductase: nifJ (FSU_0139).
  Pyruvate <=> Acetyl-CoA. Pyruvate + CoA + Oxidized flavodoxin <=> Acetyl-CoA + CO2 + Reduced flavodoxin (R10866, EC 1.2.8.1). Catalysed by pyruvate-ferredoxin/flavodoxin oxidoreductase: nifJ.
  (S)-Malate <=> Pyruvate + CO2. (S)-Malate + NADP+ <=> Pyruvate + CO2 + NADPH + H+ (R00216, EC 1.1.1.40). Catalysed by malate dehydrogenase (oxaloacetate-decarboxylating)(NADP+): maeB (FSU_1232).
  Oxaloacetate <=> (S)-Malate. (S)-Malate + NAD+ <=> Oxaloacetate + NADH + H+ (R00342, EC 1.1.1.37). Catalysed by malate dehydrogenase: mdh (FSU_3185).
  Acetyl-CoA + Formate <=> Pyruvate. Acetyl-CoA + Formate <=> CoA + Pyruvate (R00212, EC 2.3.1.54). Catalysed by formate C-acetyltransferase: pflB (FSU_1495).
  Acetate <=> Acetyl adenylate. ATP + Acetate <=> Diphosphate + Acetyl adenylate (R00316, EC 6.2.1.1). Catalysed by acetyl-CoA synthetase: FSU_0296.
  Acetyl adenylate <=> Acetyl-CoA. Acetyl adenylate + CoA <=> AMP + Acetyl-CoA (R00236, EC 6.2.1.1). Catalysed by acetyl-CoA synthetase: FSU_0296.
  Pyruvate => Oxaloacetate. ATP + Pyruvate + HCO3- <=> ADP + Orthophosphate + Oxaloacetate (R00344, EC 6.4.1.1). Catalysed by pyruvate carboxylase subunit B: FSU_1289.
  Acetate <=> Acetyl-CoA. Succinyl-CoA + Acetate <=> Acetyl-CoA + Succinate (R10343, EC 2.8.3.18). Catalysed by succinyl-CoA:acetate CoA-transferase: FSU_2081.
  Acetyl-CoA => alpha-Isopropylmalate. alpha-Isopropylmalate + CoA <=> Acetyl-CoA + 3-Methyl-2-oxobutanoic acid + H2O (R01213, EC 2.3.3.13). Catalysed by 2-isopropylmalate synthase: FSU_0008, leuA (FSU_2908).
  Oxaloacetate <=> Phosphoenolpyruvate. GTP + Oxaloacetate <=> GDP + Phosphoenolpyruvate + CO2 (R00431, EC 4.1.1.32). Catalysed by phosphoenolpyruvate carboxykinase (GTP): pckG (FSU_0213).
  Oxaloacetate <=> Phosphoenolpyruvate. ITP + Oxaloacetate <=> IDP + Phosphoenolpyruvate + CO2 (R00726, EC 4.1.1.32). Catalysed by phosphoenolpyruvate carboxykinase (GTP): pckG.
  Oxaloacetate => Pyruvate. Oxaloacetate + 2 Sodium cation <=> Pyruvate + CO2 + 2 Sodium cation (R12212, EC 7.2.4.2). Catalysed by carboxybiotin decarboxylase: FSU_2086.
  (S)-Malate <=> Fumarate. (S)-Malate <=> Fumarate + H2O (R01082, EC 4.2.1.2). Catalysed by fumarate hydratase, class I: fumB (FSU_0807); fumarate hydratase subunit alpha: FSU_3231; fumarate hydratase subunit beta: FSU_3233.
  Acetaldehyde <=> Acetate. Acetaldehyde + NAD+ + H2O <=> Acetate + NADH + H+ (R00710, EC 1.2.1.3). Catalysed by aldehyde dehydrogenase (NAD+): ald (FSU_0366).
  (R)-S-Lactoylglutathione => (R)-Lactate. (R)-S-Lactoylglutathione + H2O <=> Glutathione + (R)-Lactate (R01736, EC 3.1.2.6). Catalysed by hydroxyacylglutathione hydrolase: FSU_1203.
  (R)-S-Lactoylglutathione <=> Methylglyoxal. (R)-S-Lactoylglutathione <=> Glutathione + Methylglyoxal (R02530, EC 4.4.1.5). Catalysed by lactoylglutathione lyase: FSU_1921.

## Modules complete in this genome
  Phosphate acetyltransferase-acetate kinase pathway, acetyl-CoA => acetate (M00579)
  Pyruvate oxidation, pyruvate => acetyl-CoA (M00307)
